Organism: Physcomitrium patens
Source: MapMan bin assignment (MapMan store resource 542)

Genes assigned to this bin (6):
pp3c9_24080v3.1, pp3c15_24170v3.1, pp3c8_17580v3.1, pp3c9_24090v3.1, pp3c15_24180v3.1, pp3c13_18300v3.1

MapMan bin: Protein homeostasis > proteolysis > protease inhibitor activities > Cystatin protease inhibitor
Identifier: 19.4.6.5
Parent bin: Protein homeostasis > proteolysis > protease inhibitor activities
